Chromatin organisation > chromatin structure
Chlamydomonas reinhardtii, MapMan bin assignment (PLAZA 5.0)

Identifier: 12.1
Parent bin: Chromatin organisation
Child terms with annotated genes: Chromatin organisation > chromatin structure > DNA wrapping (122); Chromatin organisation > chromatin structure > DNA bridging (3); Chromatin organisation > chromatin structure > DNA bending (1); Chromatin organisation > chromatin structure > structure modulation (1)

Chromatin organisation > chromatin structure > DNA wrapping (122):
CHLRE_13g590750v5, CHLRE_12g506450v5, CHLRE_06g276850v5, CHLRE_06g271376v5, CHLRE_17g714500v5, CHLRE_12g506250v5, CHLRE_06g265400v5, CHLRE_17g713400v5, CHLRE_12g504850v5, CHLRE_12g506200v5, CHLRE_17g711750v5, CHLRE_06g265450v5, CHLRE_17g714050v5, CHLRE_06g276950v5, CHLRE_06g268300v5, CHLRE_17g710400v5, CHLRE_06g275700v5, CHLRE_06g274101v5, CHLRE_17g711700v5, CHLRE_13g570050v5, CHLRE_12g504500v5, CHLRE_16g650300v5, CHLRE_17g714650v5, CHLRE_17g713450v5, CHLRE_17g708200v5,
CHLRE_17g709050v5, CHLRE_17g711800v5, CHLRE_17g710500v5, CHLRE_06g267950v5, CHLRE_17g709100v5, CHLRE_06g265050v5, CHLRE_06g268050v5, CHLRE_06g274900v5, CHLRE_12g504600v5, CHLRE_17g714100v5, CHLRE_01g062172v5, CHLRE_06g271350v5, CHLRE_06g274000v5, CHLRE_17g708600v5, CHLRE_06g274850v5, CHLRE_06g264650v5, CHLRE_13g591200v5, CHLRE_06g276550v5, CHLRE_17g708550v5, CHLRE_17g710550v5, CHLRE_06g274300v5, CHLRE_12g504800v5, CHLRE_13g569950v5, CHLRE_16g648500v5, CHLRE_06g265500v5,
CHLRE_06g266650v5, CHLRE_17g708150v5, CHLRE_12g504750v5, CHLRE_06g274200v5, CHLRE_17g709150v5, CHLRE_13g570000v5, CHLRE_06g265350v5, CHLRE_06g266700v5, CHLRE_06g274750v5, CHLRE_06g264900v5, CHLRE_13g570100v5, CHLRE_17g713500v5, CHLRE_06g264600v5, CHLRE_12g506300v5, CHLRE_06g273850v5, CHLRE_16g648550v5, CHLRE_06g275800v5, CHLRE_17g714600v5, CHLRE_06g276600v5, CHLRE_12g504700v5, CHLRE_06g276500v5, CHLRE_06g266750v5, CHLRE_06g268250v5, CHLRE_06g278088v5, CHLRE_06g276800v5,
CHLRE_06g264750v5, CHLRE_06g265250v5, CHLRE_17g710450v5, CHLRE_17g708700v5, CHLRE_05g241634v5, CHLRE_06g273900v5, CHLRE_06g268100v5, CHLRE_06g265000v5, CHLRE_12g505500v5, CHLRE_12g504550v5, CHLRE_06g265200v5, CHLRE_06g264800v5, CHLRE_06g276900v5, CHLRE_17g713950v5, CHLRE_16g649950v5, CHLRE_06g264950v5, CHLRE_06g276650v5, CHLRE_12g505450v5, CHLRE_06g275850v5, CHLRE_16g649900v5, CHLRE_06g268000v5, CHLRE_13g591150v5, CHLRE_06g268400v5, CHLRE_12g505550v5, CHLRE_17g714550v5,
CHLRE_16g650250v5, CHLRE_06g268350v5, CHLRE_17g713550v5, CHLRE_06g275750v5, CHLRE_06g274350v5, CHLRE_13g567700v5, CHLRE_12g504650v5, CHLRE_17g708650v5, CHLRE_06g271300v5, CHLRE_17g709200v5, CHLRE_17g714000v5, CHLRE_06g273950v5, CHLRE_06g271250v5, CHLRE_13g590800v5, CHLRE_06g274150v5, CHLRE_06g274800v5, CHLRE_12g505600v5, CHLRE_06g266600v5, CHLRE_06g274250v5, CHLRE_12g506500v5, CHLRE_12g506350v5, CHLRE_17g711850v5

Chromatin organisation > chromatin structure > DNA bridging (3):
- CHLRE_13g562300v5 (uncharacterized protein)
- CHLRE_06g275900v5 (uncharacterized protein)
- CHLRE_13g567450v5 (uncharacterized protein)

Chromatin organisation > chromatin structure > DNA bending (1):
- CHLRE_13g571050v5 (uncharacterized protein)

Chromatin organisation > chromatin structure > structure modulation (1):
CHLRE_12g513150v5
